2-deoxy-D-ribose 1-phosphate degradation in Merops nubicus

Class: Carbohydrate degradation. Proteins placed by automatic annotation (unreviewed entries).

Sub-pathway: D-glyceraldehyde 3-phosphate and acetaldehyde from 2-deoxy-alpha-D-ribose 1-phosphate
Step 2 of 2: deoxyribose-phosphate aldolase (EC 4.1.2.4). Genes: N331_07417 (A0A091RDU5)
  2-deoxy-D-ribose 5-phosphate = D-glyceraldehyde 3-phosphate + acetaldehyde [RHEA:12821]
